# Protein modification > lipidation > glycophosphatidylinositol (GPI) anchor addition

Organism: Oropetium thomaeum
Source: MapMan bin assignment (PLAZA 5.0)

Protein modification > lipidation > glycophosphatidylinositol (GPI) anchor addition > GPI pre-assembly (18):
Ot_Chr10_gn30348, Ot_Chr1_g02574, Ot_Chr1_g02796, Ot_Chr1_g04484, Ot_Chr1_g04600, Ot_Chr2_g06372, Ot_Chr2_gn32859, Ot_Chr2_gn32861, Ot_Chr3_g07199, Ot_Chr3_g09752, Ot_Chr3_g09912, Ot_Chr4_g26777, Ot_Chr5_g03051, Ot_Chr5_g04048, Ot_Chr6_g02094, Ot_Chr6_g02096, Ot_Chr6_g08998, Ot_Chr7_g13572

Protein modification > lipidation > glycophosphatidylinositol (GPI) anchor addition > GPI transamidase complex (6):
Ot_Chr3_gn34523, Ot_Chr10_g24113, Ot_Chr1_g18916, Ot_Chr1_g21098, Ot_Chr3_g13140, Ot_Un125_g11575

Identifier: 18.3.4
Parent bin: Protein modification > lipidation
Child terms with annotated genes: Protein modification > lipidation > glycophosphatidylinositol (GPI) anchor addition > GPI pre-assembly (18); Protein modification > lipidation > glycophosphatidylinositol (GPI) anchor addition > GPI transamidase complex (6)
